Retinol metabolism - Culicoides brevitarsis
KEGG pathway cbri00830
Organism: Culicoides brevitarsis (Eukaryotes > Animals > Insects > Diptera)
Derived from the reference map by orthology, which does not show that the pathway is active here.
Class: Metabolism > Metabolism of cofactors and vitamins

[Reactions]
* Retinoate => all-trans-Retinoyl-beta-glucuronide. Retinoate + UDP-glucuronate <=> all-trans-Retinoyl-beta-glucuronide + UDP (R02902, EC 2.4.1.17). Catalysed by glucuronosyltransferase: 134827485, 134828788, 134829279, 134829696, 134830790, 134830972, 134831265, 134831525, 134833346, 134833355, 134833794, 134834051, 134834291, 134834311, 134834491, 134834859, 134835158, 134835159, 134835160, 134835955, 134836140.
* 11-cis-Retinol => 11-cis-Retinyl palmitate. Palmitoyl-CoA + 11-cis-Retinol <=> CoA + 11-cis-Retinyl palmitate (R08381, EC 2.3.1.76). Catalysed by diacylglycerol O-acyltransferase 1: mdy (134832614).
* 9-cis-Retinol <=> 9-cis-Retinal. 9-cis-Retinol + NADP+ <=> 9-cis-Retinal + NADPH + H+ (R08383, EC 1.1.1.-). Catalysed by dehydrogenase/reductase SDR family member 4: 134832874, 134832875; retinol dehydrogenase 12: 134828081, 134831011, 134833965.
* Retinol <=> Retinal. Retinol + NAD+ <=> Retinal + NADH + H+ (R02124, EC 1.1.1.1, 1.1.1.105). Catalysed by S-(hydroxymethyl)glutathione dehydrogenase / alcohol dehydrogenase: Fdh (134828017); all-trans-retinol dehydrogenase (NAD+): 134831512, 134831615, 134837127, 134838376.
* Retinol => Retinyl ester. Acyl-CoA + Retinol <=> CoA + Retinyl ester (R02366, EC 2.3.1.76). Catalysed by diacylglycerol O-acyltransferase 1: mdy.
* Retinol <=> Retinyl palmitate. Palmitoyl-CoA + Retinol <=> CoA + Retinyl palmitate (R02367, EC 2.3.1.76). Catalysed by diacylglycerol O-acyltransferase 1: mdy.
* Retinol <=> Retinal. Retinol + NADP+ <=> Retinal + NADPH + H+ (R08379, EC 1.1.1.300). Catalysed by dehydrogenase/reductase SDR family member 4: 134832874, 134832875; retinol dehydrogenase 12: 134828081, 134831011, 134833965; retinol dehydrogenase 13: 134829139, 134832232.

[Other genes on the map]
* 134835161
